Asparagine biosynthesis in Solimonas K1W22B-7

Genome GCF_003428335.1 (Gammaproteobacteria); 1 of 2 orthologous groups present.

- AsnB, Asparagine synthetase B (glutamine-hydrolyzing) (COG0367; EC 6.3.5.4): D0B54_RS11725 (WP_162932360.1, 628 aa)
Not found in this genome: AsnA (COG2502)
